Polyamine metabolism > polyamine degradation > FAD-dependent polyamine oxidase activities > polyamine oxidase (PAO5)
Lotus japonicus, MapMan bin assignment (MapMan store resource 543)

Identifier: 8.5.2.3
Parent bin: Polyamine metabolism > polyamine degradation > FAD-dependent polyamine oxidase activities

Genes assigned to this bin (1):
- lotjagi6g1v0231900
